Thiamine biosynthesis in Thermosulfidibacter takaii ABI70S6

Genome GCF_001547735.1 (Aquificota); 8 of 11 orthologous groups present.

- ThiC, 4-amino-2-methyl-5-hydroxymethylpyrimidine (HMP) synthase ThiC (COG0422; EC 4.1.99.17): AXH83_RS03765 (WP_068549525.1, 424 aa), AXH83_RS08050 (WP_068550377.1, 425 aa)
- ThiD, Hydroxymethylpyrimidine/phosphomethylpyrimidine kinase (COG0351; EC 2.7.1.49;EC 2.7.4.7): AXH83_RS08720 (WP_070098532.1, 445 aa)
- ThiS, Sulfur carrier protein ThiS (COG2104): AXH83_RS03445 (WP_068549464.1, 64 aa)
- ThiE, Thiamine monophosphate synthase (COG0352; EC 2.5.1.3): AXH83_RS03770 (WP_068549526.1, 204 aa)
- ThiI, Adenylyl- and sulfurtransferase ThiI (COG0301; EC 2.8.1.4): AXH83_RS06185 (WP_068549968.1, 388 aa)
- ThiH, 2-iminoacetate synthase ThiH (COG1060; EC 4.1.99.19): AXH83_RS06075 (WP_083498618.1, 356 aa), AXH83_RS06085 (WP_068549951.1, 361 aa)
- ThiL, Thiamine monophosphate kinase (COG0611; EC 2.7.4.16): AXH83_RS05390 (WP_068549831.1, 323 aa)
- ThiR, Thiamin biosynthesis enzyme, contains thiamin monophosphate synthase domain (COG1992): AXH83_RS08720 (WP_070098532.1, 445 aa)
Not found in this genome: ThiG (COG2022), ThiM (COG2145), ThiN (COG1564)
